Lipids in Desulfobacterium vacuolatum DSM 3385
Subsystem of EMBL GEMs Desulfobacterium vacuolatum DSM 3385, a genome-scale metabolic model of Desulfobacterium vacuolatum DSM 3385. It holds 6 reactions and 4 genes.
The model file names no subsystems; reactions are grouped by the subsystem or pathway that their identifiers have in BiGG, VMH, KEGG or MetaCyc, so a group may be only a fragment of its pathway.

reaction | equation | compartment | EC | gene rule | PMID
ACACT5r_1: Acetyl CoA C acyltransferase  decanoyl CoA | Acetyl-CoA + Decanoyl CoA <=> 3-Oxododecanoyl-CoA + Coenzyme A | cytosol | 2.3.1.16 | WP_084069812.1 | -
ACACT6r_1: Acetyl CoA C acyltransferase  dodecanoyl CoA | Acetyl-CoA + Dodecanoyl CoA n C120CoA <=> 3-Oxotetradecanoyl-CoA + Coenzyme A | cytosol | - | WP_084069812.1 | -
ACOAD20: Acyl CoA dehydrogenase  2 methylbutnoyl CoA | O2 + 2 2-Methylbutanoyl-CoA => 2 H2O + 2 Trans-2-Methylbut-2-enoyl-CoA | cytosol | 1.3.99.2 | WP_084069971.1 | -
ACOAD4_1: Acyl CoA dehydrogenase  decanoyl CoA | Nicotinamide adenine dinucleotide + Decanoyl CoA <=> Trans-Dec-2-enoyl-CoA + H+ + Nicotinamide adenine dinucleotide - reduced | cytosol | 1.1.1, 1.3.99.3 | WP_084067572.1 | -
ACOAD5_1: Acyl CoA dehydrogenase  dodecanoyl CoA | Nicotinamide adenine dinucleotide + Dodecanoyl CoA n C120CoA <=> H+ + Nicotinamide adenine dinucleotide - reduced + Trans Dodec 2 enoyl CoA | cytosol | - | WP_084067572.1 | -
HACOADr: 3 hydroxyacyl CoA dehydrogenase | Nicotinamide adenine dinucleotide + 3-Hydroxy-2-methylpropanoate => H+ + Nicotinamide adenine dinucleotide - reduced + S Methylmalonate semialdehyde | cytosol | - | WP_084069811.1 | -

Genes: WP_084069812.1, WP_084069971.1, WP_084067572.1, WP_084069811.1